Adenosylcobalamin biosynthesis in Arachnia propionica

Class: Cofactor biosynthesis. Proteins placed by automatic annotation (unreviewed entries).

Sub-pathway: cob(II)yrinate a,c-diamide from precorrin-2 (aerobic route)
Step 9 of 10: hydrogenobyrinic acid a,c-diamide synthase (glutamine-hydrolyzing) (EC 6.3.5.9). Genes: cobB_1 (NCTC12967_01198, A0A448MXM4)
  hydrogenobyrinate + 2 L-glutamine + 2 ATP + 2 H2O = hydrogenobyrinate a,c-diamide + 2 L-glutamate + 2 ADP + 2 phosphate + 2 H(+) [RHEA:12544]

Sub-pathway: cob(II)yrinate a,c-diamide from sirohydrochlorin (anaerobic route)
Step 6 of 10: cobalt-precorrin-5B (C(1))-methyltransferase (EC 2.1.1.195). Genes: cbiD (NCTC12967_00392, A0A3S4Y5F1)
  Co-precorrin-5B + S-adenosyl-L-methionine = Co-precorrin-6A + S-adenosyl-L-homocysteine [RHEA:26285]

Sub-pathway: adenosylcobalamin from cob(II)yrinate a,c-diamide
Step 2 of 7: corrinoid adenosyltransferase (EC 2.5.1.17). Genes: NCTC12967_01366 (A0A3N4CWE3)
  2 cob(II)alamin + reduced [electron-transfer flavoprotein] + 2 ATP = 2 adenosylcob(III)alamin + 2 triphosphate + oxidized [electron-transfer flavoprotein] + 3 H(+) [RHEA:28671]
  2 cob(II)yrinate a,c diamide + reduced [electron-transfer flavoprotein] + 2 ATP = 2 adenosylcob(III)yrinate a,c-diamide + 2 triphosphate + oxidized [electron-transfer flavoprotein] + 3 H(+) [RHEA:11528]
Step 5 of 7: adenosylcobinamide-phosphate guanylyltransferase (EC 2.7.7.62); adenosylcobinamide kinase (EC 2.7.1.156). Genes: cobU (NCTC12967_01066, A0A3N4CV72)
  adenosylcob(III)inamide phosphate + GTP + H(+) = adenosylcob(III)inamide-GDP + diphosphate [RHEA:22712]
  adenosylcob(III)inamide + ATP = adenosylcob(III)inamide phosphate + ADP + H(+) [RHEA:15769]
  adenosylcob(III)inamide + GTP = adenosylcob(III)inamide phosphate + GDP + H(+) [RHEA:15765]
Step 7 of 7: adenosylcobinamide-GDP ribazoletransferase (EC 2.7.8.26). Genes: cobS (NCTC12967_01067, A0A3N4CVT4)
  alpha-ribazole + adenosylcob(III)inamide-GDP = adenosylcob(III)alamin + GMP + H(+) [RHEA:16049]
  alpha-ribazole 5'-phosphate + adenosylcob(III)inamide-GDP = adenosylcob(III)alamin 5'-phosphate + GMP + H(+) [RHEA:23560]

Not placed at a step:
Other members. Genes: cobH_2 (NCTC12967_01186, A0A3N4D463), cbiM (NCTC12967_01187, A0A3N4DBM8), cobD (NCTC12967_01068, A0A3S4U4Y0), cobH_1 (NCTC12967_00391, A0A3S4UT20), cbiN (NCTC12967_01188, A0A3S4ZS90), cbiF (NCTC12967_00389, A0A448MVE9), cbiL (NCTC12967_00390, A0A448MVG6), cbiH (NCTC12967_00388, A0A448MVH3), cobQ (NCTC12967_01069, A0A448MXA1), cobK (NCTC12967_01201, A0A448MXN4), cobL (NCTC12967_01196, A0A448MXQ2)
